# Pyruvate metabolism - Candidatus Bandiella euplotis
KEGG pathway bwf00620
Organism: Candidatus Bandiella euplotis (Prokaryotes > Bacteria > Alphaproteobacteria > Bandiella)
Derived from the reference map by orthology, which does not show that the pathway is active here.
Only part of this genome's gene assignments is listed here.
Class: Metabolism > Carbohydrate metabolism

Pyruvate oxidation, pyruvate => acetyl-CoA (module M00307, complete in this genome)
(1) Pyruvate + Thiamin diphosphate => 2-(alpha-Hydroxyethyl)thiamine diphosphate. Pyruvate + Thiamin diphosphate <=> 2-(alpha-Hydroxyethyl)thiamine diphosphate + CO2 (R00014, EC 1.2.4.1). Catalysed by pyruvate dehydrogenase E1 component subunit alpha: Bandiella_00451; pyruvate dehydrogenase E1 component subunit beta: Bandiella_00453.
(2) 2-(alpha-Hydroxyethyl)thiamine diphosphate + Enzyme N6-(lipoyl)lysine <=> [Dihydrolipoyllysine-residue acetyltransferase] S-acetyldihydrolipoyllysine + Thiamin diphosphate (R03270, EC 1.2.4.1). Catalysed by pyruvate dehydrogenase E1 component subunit alpha: Bandiella_00451; pyruvate dehydrogenase E1 component subunit beta: Bandiella_00453.
(3) [Dihydrolipoyllysine-residue acetyltransferase] S-acetyldihydrolipoyllysine <=> Acetyl-CoA + Enzyme N6-(dihydrolipoyl)lysine. Acetyl-CoA + Enzyme N6-(dihydrolipoyl)lysine <=> CoA + [Dihydrolipoyllysine-residue acetyltransferase] S-acetyldihydrolipoyllysine (R02569, EC 2.3.1.12). Catalysed by pyruvate dehydrogenase E2 component (dihydrolipoyllysine-residue acetyltransferase): Bandiella_00520.
  Alternative to steps 1-3: Pyruvate => Acetyl-CoA. Pyruvate + CoA + NAD+ <=> Acetyl-CoA + CO2 + NADH + H+ (R00209, EC 1.2.1.104). Catalysed by pyruvate dehydrogenase E1 component subunit alpha: Bandiella_00451; pyruvate dehydrogenase E1 component subunit beta: Bandiella_00453; dihydrolipoyl dehydrogenase: Bandiella_00519, Bandiella_00743; pyruvate dehydrogenase E2 component (dihydrolipoyllysine-residue acetyltransferase): Bandiella_00520.
(4) Enzyme N6-(dihydrolipoyl)lysine <=> Enzyme N6-(lipoyl)lysine. Enzyme N6-(dihydrolipoyl)lysine + NAD+ <=> Enzyme N6-(lipoyl)lysine + NADH + H+ (R07618, EC 1.8.1.4). Catalysed by dihydrolipoyl dehydrogenase: Bandiella_00519, Bandiella_00743.

CAM (Crassulacean acid metabolism), light (module M00169, complete in this genome)
(1) (S)-Malate <=> Pyruvate + CO2. (S)-Malate + NADP+ <=> Pyruvate + CO2 + NADPH + H+ (R00216, EC 1.1.1.40). Catalysed by malate dehydrogenase (oxaloacetate-decarboxylating)(NADP+): Bandiella_00094.
(2) Pyruvate <=> Phosphoenolpyruvate. ATP + Pyruvate + Orthophosphate <=> AMP + Phosphoenolpyruvate + Diphosphate (R00206, EC 2.7.9.1). Catalysed by pyruvate, orthophosphate dikinase: Bandiella_00579.

Further reactions
  Oxaloacetate <=> (S)-Malate. (S)-Malate + NAD+ <=> Oxaloacetate + NADH + H+ (R00342, EC 1.1.1.37). Catalysed by malate dehydrogenase: Bandiella_00648.
  (S)-Malate <=> Fumarate. (S)-Malate <=> Fumarate + H2O (R01082, EC 4.2.1.2). Catalysed by fumarate hydratase, class II: Bandiella_01374.

Modules complete in this genome
  Pyruvate oxidation, pyruvate => acetyl-CoA (M00307)
  CAM (Crassulacean acid metabolism), light (M00169)
